Solute transport > carrier-mediated transport > BART superfamily > BASS family > small solute transporter (BASS)
Manihot esculenta, MapMan bin assignment (MapMan store resource 540)

Identifier: 24.2.5.1.2
Parent bin: Solute transport > carrier-mediated transport > BART superfamily > BASS family

Genes assigned to this bin (1):
- manes.10g058700
